Organism: Gossypium hirsutum
Source: MapMan bin assignment (PLAZA 5.0)

Genes assigned to this bin (16):
Gohir.D10G177800, Gohir.A05G310400, Gohir.A12G076300, Gohir.D05G311200, Gohir.D09G064200, Gohir.D10G182700, Gohir.D02G058200, Gohir.D02G197400, Gohir.D13G054300, Gohir.D12G083300, Gohir.A03G174200, Gohir.A10G170700, Gohir.A09G065200, Gohir.A10G176100, Gohir.A13G067400, Gohir.A02G053500

MapMan bin: RNA biosynthesis > transcriptional regulation > transcription factor (CAMTA)
Identifier: 15.5.26
Parent bin: RNA biosynthesis > transcriptional regulation
